Organism: Bifidobacterium simiarum. Proteins placed by automatic annotation (unreviewed entries).

Sub-pathway: L-leucine from 3-methyl-2-oxobutanoate
Step 1 of 4: 2-isopropylmalate synthase (EC 2.3.3.13). Genes: leuA (CSQ87_02645, A0A2M9HG49)
  3-methyl-2-oxobutanoate + acetyl-CoA + H2O = (2S)-2-isopropylmalate + CoA + H(+) [RHEA:21524]
Step 2 of 4: 3-isopropylmalate dehydratase (EC 4.2.1.33). Genes: leuC (CSQ87_05265, A0A2M9HF36), leuD (CSQ87_05270, A0A2M9HF41)
  (2R,3S)-3-isopropylmalate = (2S)-2-isopropylmalate [RHEA:32287]
Step 3 of 4: 3-isopropylmalate dehydrogenase (EC 1.1.1.85). Genes: leuB (CSQ87_05475, A0A2M9HF74)
  (2R,3S)-3-isopropylmalate + NAD(+) = 4-methyl-2-oxopentanoate + CO2 + NADH [RHEA:32271]
Step 4 of 4: branched-chain-amino-acid transaminase (EC 2.6.1.42). Genes: CSQ87_09635 (A0A2M9HCJ3)
  L-leucine + 2-oxoglutarate = 4-methyl-2-oxopentanoate + L-glutamate [RHEA:18321]
  L-isoleucine + 2-oxoglutarate = (S)-3-methyl-2-oxopentanoate + L-glutamate [RHEA:24801]
  L-valine + 2-oxoglutarate = 3-methyl-2-oxobutanoate + L-glutamate [RHEA:24813]

Pathway: L-leucine biosynthesis (amino-acid biosynthesis) in Bifidobacterium simiarum.
